Ascorbate and aldarate metabolism - Streptomyces aurantiacus
KEGG pathway sgm00053
Organism: Streptomyces aurantiacus (Prokaryotes > Bacteria > Actinomycetota > Streptomyces)
Genes are placed on KEGG's reference pathway by orthology. The organism may not use every step.
Class: Metabolism > Carbohydrate metabolism

Reactions
  UDP-glucose => UDP-glucuronate. UDP-glucose + H2O + 2 NAD+ <=> UDP-glucuronate + 2 NADH + 2 H+ (R00286, EC 1.1.1.22). Catalysed by UDPglucose 6-dehydrogenase: GCM10017557_49640, GCM10017557_50020.
  L-Gulonate <=> L-Gulono-1,4-lactone. L-Gulono-1,4-lactone + H2O <=> L-Gulonate (R02933, EC 3.1.1.17). Catalysed by gluconolactonase: GCM10017557_05460.
  D-Glucuronolactone <=> D-Glucarate. D-Glucuronolactone + NAD+ + 2 H2O <=> D-Glucarate + NADH + H+ (R02957, EC 1.2.1.3). Catalysed by aldehyde dehydrogenase (NAD+): GCM10017557_00500, GCM10017557_29770, GCM10017557_46320, GCM10017557_58430, GCM10017557_65640.
  D-Glucarate <=> 5-Dehydro-4-deoxy-D-glucarate. D-Glucarate <=> 5-Dehydro-4-deoxy-D-glucarate + H2O (R02752, EC 4.2.1.40). Catalysed by glucarate dehydratase: GCM10017557_33390, GCM10017557_72290.
  5-Dehydro-4-deoxy-D-glucarate <=> 2,5-Dioxopentanoate. 5-Dehydro-4-deoxy-D-glucarate <=> 2,5-Dioxopentanoate + H2O + CO2 (R02279, EC 4.2.1.41). Catalysed by 5-dehydro-4-deoxyglucarate dehydratase: GCM10017557_63550, GCM10017557_72310.
  2,5-Dioxopentanoate <=> 2-Oxoglutarate. 2,5-Dioxopentanoate + NADP+ + H2O <=> 2-Oxoglutarate + NADPH + H+ (R00264, EC 1.2.1.3). Catalysed by aldehyde dehydrogenase (NAD+): GCM10017557_00500, GCM10017557_29770, GCM10017557_46320, GCM10017557_58430, GCM10017557_65640.
  D-Glucarate <=> 2-Dehydro-3-deoxy-D-glucarate. D-Glucarate <=> 2-Dehydro-3-deoxy-D-glucarate + H2O (R08056, EC 4.2.1.40). Catalysed by glucarate dehydratase: GCM10017557_33390, GCM10017557_72290.
  D-Galacturonate => D-Galactaro-1,5-lactone. D-Galacturonate + NAD+ <=> D-Galactaro-1,5-lactone + NADH + H+ (R10841, EC 1.1.1.203). Catalysed by uronate dehydrogenase: GCM10017557_63540.
